A KEGG organism pathway
Organism: Acinetobacter wanghuae (Prokaryotes > Bacteria > other Gammaproteobacteria > Acinetobacter)
The steps and any description are KEGG's general ones. This genome's genes are matched to them by orthology.

Reactions
- Succinate semialdehyde => Succinate. Succinate semialdehyde + NAD+ + H2O <=> Succinate + NADH + H+ (R00713, EC 1.2.1.16). Catalysed by succinate-semialdehyde dehydrogenase / glutarate-semialdehyde dehydrogenase: GFH30_03415.
- Succinate semialdehyde => Succinate. Succinate semialdehyde + NADP+ + H2O <=> Succinate + NADPH + H+ (R00714, EC 1.2.1.16, 1.2.1.79). Catalysed by succinate-semialdehyde dehydrogenase / glutarate-semialdehyde dehydrogenase: GFH30_03415.
- L-Glutamate <=> Ammonia + 2-Oxoglutarate. L-Glutamate + NADP+ + H2O <=> 2-Oxoglutarate + Ammonia + NADPH + H+ (R00248, EC 1.4.1.13, 1.4.1.4). Catalysed by glutamate dehydrogenase (NADP+): GFH30_04100; glutamate synthase (NADPH) large chain: gltB (GFH30_11770); glutamate synthase (NADPH) small chain: GFH30_11765.
- L-Glutamine + 2-Oxoglutarate => L-Glutamate. 2 L-Glutamate + NADP+ <=> L-Glutamine + 2-Oxoglutarate + NADPH + H+ (R00114, EC 1.4.1.13). Catalysed by glutamate synthase (NADPH) large chain: gltB; glutamate synthase (NADPH) small chain: GFH30_11765.
- L-Glutamate => L-Glutamine. ATP + L-Glutamate + Ammonia <=> ADP + Orthophosphate + L-Glutamine (R00253, EC 6.3.1.2). Catalysed by glutamine synthetase: glnA (GFH30_04495).
- L-Glutamine => Ammonia + L-Glutamate. L-Glutamine + H2O <=> L-Glutamate + Ammonia (R00256, EC 3.5.1.2, 6.3.5.5). Catalysed by glutaminase: GFH30_03645; carbamoyl-phosphate synthase large subunit: carB (GFH30_09390); carbamoyl-phosphate synthase small subunit: carA (GFH30_09385).
- L-Glutamine => Carbamoyl phosphate. 2 ATP + L-Glutamine + HCO3- + H2O <=> 2 ADP + Orthophosphate + L-Glutamate + Carbamoyl phosphate (R00575, EC 6.3.5.5). Catalysed by carbamoyl-phosphate synthase large subunit: carB; carbamoyl-phosphate synthase small subunit: carA.
- L-Glutamine => D-Glucosamine 6-phosphate. L-Glutamine + D-Fructose 6-phosphate <=> L-Glutamate + D-Glucosamine 6-phosphate (R00768, EC 2.6.1.16). Catalysed by glutamine---fructose-6-phosphate transaminase (isomerizing): glmS (GFH30_12780).
- L-Glutamine => 5-Phosphoribosylamine. 5-Phosphoribosylamine + Diphosphate + L-Glutamate <=> L-Glutamine + 5-Phospho-alpha-D-ribose 1-diphosphate + H2O (R01072, EC 2.4.2.14). Catalysed by amidophosphoribosyltransferase: purF (GFH30_05195).
- (S)-1-Pyrroline-5-carboxylate <=> L-Glutamate. (S)-1-Pyrroline-5-carboxylate + NAD+ + 2 H2O <=> L-Glutamate + NADH + H+ (R00707, EC 1.2.1.88). Catalysed by RHH-type transcriptional regulator, proline utilization regulon repressor / proline dehydrogenase / delta 1-pyrroline-5-carboxylate dehydrogenase: putA (GFH30_05965).
- (S)-1-Pyrroline-5-carboxylate <=> L-Glutamate. (S)-1-Pyrroline-5-carboxylate + NADP+ + 2 H2O <=> L-Glutamate + NADPH + H+ (R00708, EC 1.2.1.88). Catalysed by RHH-type transcriptional regulator, proline utilization regulon repressor / proline dehydrogenase / delta 1-pyrroline-5-carboxylate dehydrogenase: putA.
- L-Aspartate <=> Oxaloacetate. L-Aspartate + 2-Oxoglutarate <=> Oxaloacetate + L-Glutamate (R00355, EC 2.6.1.1). Catalysed by aspartate aminotransferase: GFH30_08665.
- L-Aspartate => Oxaloacetate. L-Aspartate + H2O + Oxygen <=> Oxaloacetate + Ammonia + Hydrogen peroxide (R00357, EC 1.4.3.16). Catalysed by L-aspartate oxidase: nadB (GFH30_08740).
- L-Asparagine => L-Aspartate. L-Asparagine + H2O <=> L-Aspartate + Ammonia (R00485, EC 3.5.1.1). Catalysed by L-asparaginase: GFH30_01860.
- L-Aspartate => Fumarate. L-Aspartate <=> Fumarate + Ammonia (R00490, EC 4.3.1.1). Catalysed by aspartate ammonia-lyase: GFH30_08490.
- L-Aspartate => N6-(1,2-Dicarboxyethyl)-AMP. GTP + IMP + L-Aspartate <=> GDP + Orthophosphate + N6-(1,2-Dicarboxyethyl)-AMP (R01135, EC 6.3.4.4). Catalysed by adenylosuccinate synthase: GFH30_08205.
- N6-(1,2-Dicarboxyethyl)-AMP => Fumarate. N6-(1,2-Dicarboxyethyl)-AMP <=> Fumarate + AMP (R01083, EC 4.3.2.2). Catalysed by adenylosuccinate lyase: purB (GFH30_04780).
- L-Aspartate => N-Carbamoyl-L-aspartate. Carbamoyl phosphate + L-Aspartate <=> Orthophosphate + N-Carbamoyl-L-aspartate (R01397, EC 2.1.3.2). Catalysed by aspartate carbamoyltransferase catalytic subunit: GFH30_05085.
- L-Aspartate => N-(L-Arginino)succinate. ATP + L-Citrulline + L-Aspartate <=> AMP + Diphosphate + N-(L-Arginino)succinate (R01954, EC 6.3.4.5). Catalysed by argininosuccinate synthase: argG (GFH30_04405).
- N-(L-Arginino)succinate => Fumarate. N-(L-Arginino)succinate <=> Fumarate + L-Arginine (R01086, EC 4.3.2.1). Catalysed by argininosuccinate lyase: argH (GFH30_01195).

The pathway described above: Alanine, aspartate and glutamate metabolism - Acinetobacter wanghuae
KEGG pathway awg00250
Class: Metabolism > Amino acid metabolism
